Organism: Nocardia veterana. Proteins placed by automatic annotation (unreviewed entries).

Member: UDP-N-acetylglucosamine diphosphorylase (EC 2.7.7.23); glucosamine-1-phosphate N-acetyltransferase (EC 2.3.1.157). Genes: glmU (HGA07_23835, A0A7X6RKG7)
  N-acetyl-alpha-D-glucosamine 1-phosphate + UTP + H(+) = UDP-N-acetyl-alpha-D-glucosamine + diphosphate [RHEA:13509]
  alpha-D-glucosamine 1-phosphate + acetyl-CoA = N-acetyl-alpha-D-glucosamine 1-phosphate + CoA + H(+) [RHEA:13725]

Pathway: LPS lipid A biosynthesis (bacterial outer membrane biogenesis) in Nocardia veterana.
